CDP-diacylglycerol biosynthesis in Peptostreptococcus porci

Class: Phospholipid metabolism. Proteins placed by automatic annotation (unreviewed entries).

Sub-pathway: CDP-diacylglycerol from sn-glycerol 3-phosphate
Step 3 of 3: phosphatidate cytidylyltransferase (EC 2.7.7.41). Genes: FYJ71_02895 (A0A6N7X1C6)
  a 1,2-diacyl-sn-glycero-3-phosphate + CTP + H(+) = a CDP-1,2-diacyl-sn-glycerol + diphosphate [RHEA:16229]
